Gluconeogenesis in Pseudothermotoga lettingae TMO

Class: Carbohydrate biosynthesis. Proteins placed by automatic annotation (unreviewed entries).

Member: glucose-6-phosphate isomerase (EC 5.3.1.9). Genes: pgi (Tlet_1660, A8F7T0)
  alpha-D-glucose 6-phosphate = beta-D-fructose 6-phosphate [RHEA:11816]
Member: triose-phosphate isomerase (EC 5.3.1.1). Genes: tpiA (Tlet_0996, A8F5X8)
  D-glyceraldehyde 3-phosphate = dihydroxyacetone phosphate [RHEA:18585]
